Pathway: Riboflavin metabolism - Methanobacterium alkalithermotolerans
KEGG pathway meme00740
Organism: Methanobacterium alkalithermotolerans (Prokaryotes > Archaea > Methanobacteriota > Methanobacterium)
The steps and any description are KEGG's general ones. This genome's genes are matched to them by orthology.
Class: Metabolism > Metabolism of cofactors and vitamins

Riboflavin biosynthesis, fungi, GTP => riboflavin/FMN/FAD (module M00911, partly present):
1) GTP => 2,5-Diamino-6-(5-phospho-D-ribosylamino)pyrimidin-4(3H)-one. Reaction R00425. No gene is listed for this step.
2) 2,5-Diamino-6-(5-phospho-D-ribosylamino)pyrimidin-4(3H)-one => 2,5-Diamino-6-(5-phospho-D-ribitylamino)pyrimidin-4(3H)-one. 2,5-Diamino-6-(5-phospho-D-ribosylamino)pyrimidin-4(3H)-one + NADH + H+ <=> 2,5-Diamino-6-(5-phospho-D-ribitylamino)pyrimidin-4(3H)-one + NAD+ (R09375, EC 1.1.1.302). Catalysed by 2,5-diamino-6-(ribosylamino)-4(3H)-pyrimidinone 5'-phosphate reductase: HYG87_09850. Alternatively: 2,5-Diamino-6-(5-phospho-D-ribosylamino)pyrimidin-4(3H)-one + NADPH + H+ <=> 2,5-Diamino-6-(5-phospho-D-ribitylamino)pyrimidin-4(3H)-one + NADP+ (R09376, EC 1.1.1.302). Catalysed by 2,5-diamino-6-(ribosylamino)-4(3H)-pyrimidinone 5'-phosphate reductase: HYG87_09850.
3) 2,5-Diamino-6-(5-phospho-D-ribitylamino)pyrimidin-4(3H)-one => 5-Amino-6-(5'-phospho-D-ribitylamino)uracil. Reaction R09377. No gene is listed for this step.
4) 5-Amino-6-(5'-phospho-D-ribitylamino)uracil => 5-Amino-6-(1-D-ribitylamino)uracil. Reaction R07280. No gene is listed for this step.
5) New starting compound: D-Ribulose 5-phosphate => L-3,4-Dihydroxybutan-2-one 4-phosphate. D-Ribulose 5-phosphate <=> L-3,4-Dihydroxybutan-2-one 4-phosphate + Formate (R07281, EC 4.1.99.12). Catalysed by 3,4-dihydroxy 2-butanone 4-phosphate synthase: ribB (HYG87_06780).
6) 5-Amino-6-(1-D-ribitylamino)uracil + L-3,4-Dihydroxybutan-2-one 4-phosphate => 6,7-Dimethyl-8-(D-ribityl)lumazine. 5-Amino-6-(1-D-ribitylamino)uracil + L-3,4-Dihydroxybutan-2-one 4-phosphate <=> 6,7-Dimethyl-8-(D-ribityl)lumazine + 2 H2O + Orthophosphate (R04457, EC 2.5.1.78). Catalysed by 6,7-dimethyl-8-ribityllumazine synthase: HYG87_06175.
7) 6,7-Dimethyl-8-(D-ribityl)lumazine => Riboflavin. 2 6,7-Dimethyl-8-(D-ribityl)lumazine <=> Riboflavin + 5-Amino-6-(1-D-ribitylamino)uracil (R00066, EC 2.5.1.9). Catalysed by riboflavin synthase: ribC (HYG87_10410).
8) Riboflavin => FMN. Reaction R00549. No gene is listed for this step.
9) FMN => FAD. ATP + FMN <=> Diphosphate + FAD (R00161, EC 2.7.7.2). Catalysed by FAD synthetase: HYG87_03540.

Further reactions:
- GTP => 2-Amino-5-formylamino-6-(5-phospho-D-ribosylamino)pyrimidin-4(3H)-one. GTP + 3 H2O <=> 2-Amino-5-formylamino-6-(5-phospho-D-ribosylamino)pyrimidin-4(3H)-one + 2 Orthophosphate (R07306, EC 3.5.4.29). Catalysed by GTP cyclohydrolase IIa: HYG87_04420.
- 2-Amino-5-formylamino-6-(5-phospho-D-ribosylamino)pyrimidin-4(3H)-one => 2,5-Diamino-6-(5-phospho-D-ribosylamino)pyrimidin-4(3H)-one. 2-Amino-5-formylamino-6-(5-phospho-D-ribosylamino)pyrimidin-4(3H)-one + H2O <=> 2,5-Diamino-6-(5-phospho-D-ribosylamino)pyrimidin-4(3H)-one + Formate (R09374, EC 3.5.1.102). Catalysed by 2-amino-5-formylamino-6-ribosylaminopyrimidin-4(3H)-one 5'-monophosphate deformylase: arfB (HYG87_02460).
- Riboflavin => FMN. CTP + Riboflavin <=> CDP + FMN (R08574, EC 2.7.1.161). Catalysed by riboflavin kinase, archaea type: HYG87_06785.
- Dimethylallyl phosphate + Reduced FMN => Prenylated FMNH2. Dimethylallyl phosphate + Reduced FMN <=> Prenylated FMNH2 + Orthophosphate (R11225, EC 2.5.1.129). Catalysed by flavin prenyltransferase: HYG87_10325.
